Organism: Helianthus annuus
Source: MapMan bin assignment (PLAZA 5.0)

Genes assigned to this bin (1):
- HanXRQChr09g0248411

MapMan bin: Cell cycle organisation > cytokinesis > preprophase microtubule organization > mitosis division plane protein (TAN1)
Identifier: 13.4.1.3
Parent bin: Cell cycle organisation > cytokinesis > preprophase microtubule organization
